# Riboflavin metabolism - Ignicoccus islandicus
KEGG pathway iis00740
Organism: Ignicoccus islandicus (Prokaryotes > Archaea > Thermoproteota > Ignicoccus)
Derived from the reference map by orthology, which does not show that the pathway is active here.
Class: Metabolism > Metabolism of cofactors and vitamins

## Riboflavin biosynthesis, fungi, GTP => riboflavin/FMN/FAD (module M00911, partly present)
Step 1: GTP => 2,5-Diamino-6-(5-phospho-D-ribosylamino)pyrimidin-4(3H)-one. Reaction R00425. No gene is listed for this step.
Step 2: 2,5-Diamino-6-(5-phospho-D-ribosylamino)pyrimidin-4(3H)-one => 2,5-Diamino-6-(5-phospho-D-ribitylamino)pyrimidin-4(3H)-one. 2,5-Diamino-6-(5-phospho-D-ribosylamino)pyrimidin-4(3H)-one + NADH + H+ <=> 2,5-Diamino-6-(5-phospho-D-ribitylamino)pyrimidin-4(3H)-one + NAD+ (R09375, EC 1.1.1.302). Catalysed by 2,5-diamino-6-(ribosylamino)-4(3H)-pyrimidinone 5'-phosphate reductase: EYM_00140. Alternatively: 2,5-Diamino-6-(5-phospho-D-ribosylamino)pyrimidin-4(3H)-one + NADPH + H+ <=> 2,5-Diamino-6-(5-phospho-D-ribitylamino)pyrimidin-4(3H)-one + NADP+ (R09376, EC 1.1.1.302). Catalysed by 2,5-diamino-6-(ribosylamino)-4(3H)-pyrimidinone 5'-phosphate reductase: EYM_00140.
Step 3: 2,5-Diamino-6-(5-phospho-D-ribitylamino)pyrimidin-4(3H)-one => 5-Amino-6-(5'-phospho-D-ribitylamino)uracil. Reaction R09377. No gene is listed for this step.
Step 4: 5-Amino-6-(5'-phospho-D-ribitylamino)uracil => 5-Amino-6-(1-D-ribitylamino)uracil. Reaction R07280. No gene is listed for this step.
Step 5: New starting compound: D-Ribulose 5-phosphate => L-3,4-Dihydroxybutan-2-one 4-phosphate. D-Ribulose 5-phosphate <=> L-3,4-Dihydroxybutan-2-one 4-phosphate + Formate (R07281, EC 4.1.99.12). Catalysed by 3,4-dihydroxy 2-butanone 4-phosphate synthase: EYM_05815.
Step 6: 5-Amino-6-(1-D-ribitylamino)uracil + L-3,4-Dihydroxybutan-2-one 4-phosphate => 6,7-Dimethyl-8-(D-ribityl)lumazine. 5-Amino-6-(1-D-ribitylamino)uracil + L-3,4-Dihydroxybutan-2-one 4-phosphate <=> 6,7-Dimethyl-8-(D-ribityl)lumazine + 2 H2O + Orthophosphate (R04457, EC 2.5.1.78). Catalysed by 6,7-dimethyl-8-ribityllumazine synthase: EYM_03065.
Step 7: 6,7-Dimethyl-8-(D-ribityl)lumazine => Riboflavin. 2 6,7-Dimethyl-8-(D-ribityl)lumazine <=> Riboflavin + 5-Amino-6-(1-D-ribitylamino)uracil (R00066, EC 2.5.1.9). Catalysed by riboflavin synthase: EYM_04105.
Step 8: Riboflavin => FMN. Reaction R00549. No gene is listed for this step.
Step 9: FMN => FAD. ATP + FMN <=> Diphosphate + FAD (R00161, EC 2.7.7.2). Catalysed by FAD synthetase: EYM_05830.

## Further reactions
  GTP => 2-Amino-5-formylamino-6-(5-phospho-D-ribosylamino)pyrimidin-4(3H)-one. GTP + 3 H2O <=> 2-Amino-5-formylamino-6-(5-phospho-D-ribosylamino)pyrimidin-4(3H)-one + 2 Orthophosphate (R07306, EC 3.5.4.29). Catalysed by GTP cyclohydrolase IIa: EYM_01970.
  Riboflavin => FMN. CTP + Riboflavin <=> CDP + FMN (R08574, EC 2.7.1.161). Catalysed by riboflavin kinase, archaea type: EYM_00165.
  Dimethylallyl phosphate + Reduced FMN => Prenylated FMNH2. Dimethylallyl phosphate + Reduced FMN <=> Prenylated FMNH2 + Orthophosphate (R11225, EC 2.5.1.129). Catalysed by flavin prenyltransferase: EYM_03590.
